# Protein homeostasis > ubiquitin-proteasome system > ubiquitin-fold protein conjugation > Cullin-based ubiquitylation complexes > SKP1-CUL1-FBX (SCF) E3 ubiquitin ligase complexes > F-BOX substrate adaptor activities > substrate adaptor (UFO)

Organism: Glycine max
Source: MapMan bin assignment (MapMan store resource 533)

Genes assigned to this bin (2):
- LOC100776797 (protein UNUSUAL FLORAL ORGANS)
- LOC100805253 (protein UNUSUAL FLORAL ORGANS)

Identifier: 19.2.2.8.1.4.1
Parent bin: Protein homeostasis > ubiquitin-proteasome system > ubiquitin-fold protein conjugation > Cullin-based ubiquitylation complexes > SKP1-CUL1-FBX (SCF) E3 ubiquitin ligase complexes > F-BOX substrate adaptor activities
